A KEGG organism pathway
Organism: Equus asinus (ass) (Eukaryotes > Animals > Mammals > Perissodactyla)
Projected from a reference pathway through KEGG orthologs, so not all of it need apply to this organism.

## Reaction sequence 1
Step 1: L-Ornithine <=> L-Glutamate 5-semialdehyde. L-Ornithine + 2-Oxoglutarate <=> L-Glutamate 5-semialdehyde + L-Glutamate (R00667, EC 2.6.1.13). Catalysed by ornithine--oxo-acid transaminase: OAT (106841607).
Step 2: L-Glutamate 5-semialdehyde <=> (S)-1-Pyrroline-5-carboxylate. L-Glutamate 5-semialdehyde <=> (S)-1-Pyrroline-5-carboxylate + H2O (R03314). Non-enzymatic.
Step 3: (S)-1-Pyrroline-5-carboxylate <=> L-Proline. L-Proline + NAD+ <=> (S)-1-Pyrroline-5-carboxylate + NADH + H+ (R01248, EC 1.5.1.2). Catalysed by pyrroline-5-carboxylate reductase: PYCR3 (106841916), PYCR2 (106844731), PYCR1 (106845990). Alternatively: L-Proline + NADP+ <=> (S)-1-Pyrroline-5-carboxylate + NADPH + H+ (R01251, EC 1.5.1.2). Catalysed by pyrroline-5-carboxylate reductase: PYCR3, PYCR2, PYCR1.
Step 4: L-Proline => (S)-1-Pyrroline-5-carboxylate. L-Proline + Quinone <=> (S)-1-Pyrroline-5-carboxylate + Hydroquinone (R01253, EC 1.5.5.2). Catalysed by proline dehydrogenase: PRODH (106827532).

## Reaction sequence 2
Step 1: L-Arginine <=> Guanidinoacetate. L-Arginine + Glycine <=> L-Ornithine + Guanidinoacetate (R00565, EC 2.1.4.1). Catalysed by glycine amidinotransferase: GATM (106834989).
Step 2: Guanidinoacetate => Creatine. S-Adenosyl-L-methionine + Guanidinoacetate <=> S-Adenosyl-L-homocysteine + Creatine (R01883, EC 2.1.1.2). Catalysed by guanidinoacetate N-methyltransferase: GAMT (106834186).
Step 3: Creatine => Phosphocreatine. ATP + Creatine <=> ADP + Phosphocreatine (R01881, EC 2.7.3.2). Catalysed by creatine kinase: CKMT1B (106835019), CKB (106839619), CKMT2 (106841190); creatine kinase M-type: CKM (106848423).
Step 4: Phosphocreatine => Creatinine. Phosphocreatine <=> Creatinine + Orthophosphate (R07420). Non-enzymatic.

## Reaction sequence 3
Step 1: L-Glutamate => L-Glutamyl 5-phosphate. ATP + L-Glutamate <=> ADP + L-Glutamyl 5-phosphate (R00239, EC 2.7.2.11). Catalysed by delta-1-pyrroline-5-carboxylate synthetase: ALDH18A1 (106842110).
Step 2: L-Glutamyl 5-phosphate => L-Glutamate 5-semialdehyde. L-Glutamate 5-semialdehyde + Orthophosphate + NADP+ <=> L-Glutamyl 5-phosphate + NADPH + H+ (R03313, EC 1.2.1.41). Catalysed by delta-1-pyrroline-5-carboxylate synthetase: ALDH18A1.
Step 3: L-Glutamate 5-semialdehyde <=> (S)-1-Pyrroline-5-carboxylate. L-Glutamate 5-semialdehyde <=> (S)-1-Pyrroline-5-carboxylate + H2O (R03314). Non-enzymatic.
Step 4: (S)-1-Pyrroline-5-carboxylate <=> L-Proline. Reaction R01251 (PYCR3, PYCR2, PYCR1), as in step 3 of reaction sequence 1.

## Reaction sequence 4
Step 1: L-Arginine => L-Ornithine. L-Arginine + H2O <=> L-Ornithine + Urea (R00551, EC 3.5.3.1). Catalysed by arginase: ARG1 (106835383), ARG2 (106844773).
Step 2: L-Ornithine => Putrescine. L-Ornithine <=> Putrescine + CO2 (R00670, EC 4.1.1.17). Catalysed by ornithine decarboxylase: 106822691, ODC1 (106846048).

## Reaction sequence 5 (genes listed for only part of it)
Step 1: Putrescine => N-Acetylputrescine. Reaction R01156. No gene is listed for this step.
Step 2: N-Acetylputrescine => N4-Acetylaminobutanal. N-Acetylputrescine + H2O + Oxygen <=> N4-Acetylaminobutanal + Ammonia + Hydrogen peroxide (R04025, EC 1.4.3.4). Catalysed by monoamine oxidase: MAOB (106838325), 106838326.
Step 3: N4-Acetylaminobutanal => 4-Acetamidobutanoate. N4-Acetylaminobutanal + NAD+ + H2O <=> 4-Acetamidobutanoate + NADH + H+ (R05050, EC 1.2.1.3). Catalysed by aldehyde dehydrogenase (NAD+): ALDH16A1 (106838292), ALDH3A2 (106838849), ALDH2 (106842261), ALDH1B1 (106843896); aldehyde dehydrogenase family 9 member A1: ALDH9A1 (106831128); aldehyde dehydrogenase family 7 member A1: ALDH7A1 (106842819).
Step 4: 4-Acetamidobutanoate => 4-Aminobutanoate. Reaction R01987. No gene is listed for this step.

## Reaction sequence 6 (genes listed for only part of it)
Step 1: L-Arginine => Agmatine. L-Arginine <=> Agmatine + CO2 (R00566, EC 4.1.1.19). Catalysed by arginine decarboxylase: AZIN2 (106829030).
Step 2: Agmatine => Putrescine. Reaction R01157. No gene is listed for this step.
Step 3: New starting compound: S-Adenosyl-L-methionine => S-Adenosylmethioninamine. S-Adenosyl-L-methionine + H+ <=> S-Adenosylmethioninamine + CO2 (R00178, EC 4.1.1.50). Catalysed by S-adenosylmethionine decarboxylase: 106832226, 106835473, AMD1 (106847060).
Step 4: S-Adenosylmethioninamine + Putrescine => Spermidine. S-Adenosylmethioninamine + Putrescine <=> 5'-Methylthioadenosine + Spermidine (R01920, EC 2.5.1.16). Catalysed by spermidine synthase: SRM (106836679).

## Further reactions
  L-Glutamate 5-semialdehyde => L-Glutamate. L-Glutamate 5-semialdehyde + NADP+ + H2O <=> L-Glutamate + NADPH + H+ (R13148, EC 1.2.1.88). Catalysed by 1-pyrroline-5-carboxylate dehydrogenase: ALDH4A1 (106827971).
  L-Arginine => N(omega)-Hydroxyarginine. L-Arginine + Oxygen + NADPH + H+ <=> N(omega)-Hydroxyarginine + NADP+ + H2O (R00558, EC 1.14.13.39). Catalysed by nitric-oxide synthase, brain: NOS1 (106839766); nitric-oxide synthase, inducible: NOS2 (106844596); nitric-oxide synthase, endothelial: NOS3 (106823361).
  N(omega)-Hydroxyarginine => Nitric oxide. NADPH + 2 N(omega)-Hydroxyarginine + 2 Oxygen + H+ <=> NADP+ + 2 Nitric oxide + 2 L-Citrulline + 2 H2O (R00111, EC 1.14.13.39). Catalysed by nitric-oxide synthase, brain: NOS1; nitric-oxide synthase, inducible: NOS2; nitric-oxide synthase, endothelial: NOS3.
  4-Guanidinobutanoate <=> 4-Aminobutanoate. 4-Guanidinobutanoate + H2O <=> 4-Aminobutanoate + Urea (R01990, EC 3.5.3.7). Catalysed by taurocyamine/4-guanidinobutanoate/3-guanidinopropanoate hydrolase: AGMAT (106828006).
  4-Aminobutanoate => 4-Guanidinobutanoate. L-Arginine + 4-Aminobutanoate <=> L-Ornithine + 4-Guanidinobutanoate (R01989, EC 2.1.4.1). Catalysed by glycine amidinotransferase: GATM.
  4-Aminobutanoate <=> Homocarnosine. ATP + L-Histidine + 4-Aminobutanoate <=> ADP + Orthophosphate + Homocarnosine (R01991, EC 6.3.2.11). Catalysed by carnosine synthase: CARNS1 (106833657).
  4-Aminobutanoate => Homocarnosine. Homocarnosine + H2O <=> 4-Aminobutanoate + L-Histidine (R01992, EC 3.4.13.18, 3.4.13.20). Catalysed by beta-Ala-His dipeptidase: CNDP1 (106832860); cytosolic nonspecific dipeptidase: CNDP2 (106832864).
  Putrescine => 4-Aminobutyraldehyde. Putrescine + Oxygen + H2O <=> 4-Aminobutyraldehyde + Ammonia + Hydrogen peroxide (R01151, EC 1.4.3.22). Catalysed by diamine oxidase: AOC1 (106823380).
  4-Aminobutyraldehyde => 4-Aminobutanoate. 4-Aminobutyraldehyde + NADP+ + H2O <=> 4-Aminobutanoate + NADPH + H+ (R01986, EC 1.2.1.3). Catalysed by aldehyde dehydrogenase (NAD+): ALDH16A1, ALDH3A2, ALDH2, ALDH1B1; aldehyde dehydrogenase family 9 member A1: ALDH9A1; aldehyde dehydrogenase family 7 member A1: ALDH7A1.
  4-Aminobutyraldehyde => 4-Aminobutanoate. 4-Aminobutyraldehyde + NAD+ + H2O <=> 4-Aminobutanoate + NADH + H+ (R02549, EC 1.2.1.3). Catalysed by aldehyde dehydrogenase (NAD+): ALDH16A1, ALDH3A2, ALDH2, ALDH1B1; aldehyde dehydrogenase family 9 member A1: ALDH9A1; aldehyde dehydrogenase family 7 member A1: ALDH7A1.
  Putrescine => N-Acetylputrescine. Acetyl-CoA + Putrescine <=> CoA + N-Acetylputrescine (R01154, EC 2.3.1.57). Catalysed by diamine N-acetyltransferase: SAT2 (106844215), SAT1 (106848136).
  S-Adenosylmethioninamine + Spermidine => Spermine. S-Adenosylmethioninamine + Spermidine <=> 5'-Methylthioadenosine + Spermine (R02869, EC 2.5.1.22). Catalysed by spermine synthase: SMS (106835513).
  Spermine => Spermidine. Spermine + Oxygen + H2O <=> Spermidine + 3-Aminopropanal + Hydrogen peroxide (R09076, EC 1.5.3.16). Catalysed by spermine oxidase: SMOX (106847685).
  L-Glutamate 5-semialdehyde => L-Glutamate. L-Glutamate 5-semialdehyde + NAD+ + H2O <=> L-Glutamate + NADH + H+ (R00245, EC 1.2.1.88). Catalysed by 1-pyrroline-5-carboxylate dehydrogenase: ALDH4A1.
  (S)-1-Pyrroline-5-carboxylate => L-Glutamate. (S)-1-Pyrroline-5-carboxylate + NAD+ + 2 H2O <=> L-Glutamate + NADH + H+ (R00707, EC 1.2.1.88). Catalysed by 1-pyrroline-5-carboxylate dehydrogenase: ALDH4A1.
  L-Proline => Hydroxyproline. L-Proline + 2-Oxoglutarate + Oxygen <=> Hydroxyproline + Succinate + CO2 (R01252, EC 1.14.11.2). Catalysed by prolyl 4-hydroxylase: P4HA3 (106831684), P4HA2 (106841024), P4HA1 (106842394).
  Hydroxyproline => L-1-Pyrroline-3-hydroxy-5-carboxylate. Hydroxyproline + Quinone <=> L-1-Pyrroline-3-hydroxy-5-carboxylate + Hydroquinone (R03295, EC 1.5.5.3). Catalysed by hydroxyproline dehydrogenase: PRODH2 (106829258).
  L-1-Pyrroline-3-hydroxy-5-carboxylate => Hydroxyproline. Hydroxyproline + NAD+ <=> L-1-Pyrroline-3-hydroxy-5-carboxylate + NADH + H+ (R03291, EC 1.5.1.2). Catalysed by pyrroline-5-carboxylate reductase: PYCR3, PYCR2, PYCR1.
  L-1-Pyrroline-3-hydroxy-5-carboxylate => Hydroxyproline. Hydroxyproline + NADP+ <=> L-1-Pyrroline-3-hydroxy-5-carboxylate + NADPH + H+ (R03293, EC 1.5.1.2). Catalysed by pyrroline-5-carboxylate reductase: PYCR3, PYCR2, PYCR1.
  L-4-Hydroxyglutamate semialdehyde => L-erythro-4-Hydroxyglutamate. L-erythro-4-Hydroxyglutamate + NADH + H+ <=> L-4-Hydroxyglutamate semialdehyde + NAD+ + H2O (R05051, EC 1.2.1.88). Catalysed by 1-pyrroline-5-carboxylate dehydrogenase: ALDH4A1.
  L-erythro-4-Hydroxyglutamate => (4R)-4-Hydroxy-2-oxoglutarate. L-erythro-4-Hydroxyglutamate + 2-Oxoglutarate <=> (4R)-4-Hydroxy-2-oxoglutarate + L-Glutamate (R05052, EC 2.6.1.1). Catalysed by aspartate aminotransferase, cytoplasmic: GOT1L1 (106837693), GOT1 (106846693); aspartate aminotransferase, mitochondrial: GOT2 (106822221).
  (4R)-4-Hydroxy-2-oxoglutarate => Glyoxylate + Pyruvate. (4R)-4-Hydroxy-2-oxoglutarate <=> Pyruvate + Glyoxylate (R00471, EC 4.1.3.16). Catalysed by 4-hydroxy-2-oxoglutarate aldolase: HOGA1 (106844960).
  L-1-Pyrroline-3-hydroxy-5-carboxylate => L-erythro-4-Hydroxyglutamate. L-1-Pyrroline-3-hydroxy-5-carboxylate + NAD+ + 2 H2O <=> L-erythro-4-Hydroxyglutamate + NADH + H+ (R04444, EC 1.2.1.88). Catalysed by 1-pyrroline-5-carboxylate dehydrogenase: ALDH4A1.
  L-1-Pyrroline-3-hydroxy-5-carboxylate => L-erythro-4-Hydroxyglutamate. L-1-Pyrroline-3-hydroxy-5-carboxylate + NADP+ + 2 H2O <=> L-erythro-4-Hydroxyglutamate + NADPH + H+ (R04445, EC 1.2.1.88). Catalysed by 1-pyrroline-5-carboxylate dehydrogenase: ALDH4A1.
  D-Proline => 1-Pyrroline-2-carboxylate. D-Proline + Oxygen <=> 1-Pyrroline-2-carboxylate + Hydrogen peroxide (R02894, EC 1.4.3.3). Catalysed by D-amino-acid oxidase: DAO (106848086).
  Peptide => L-Proline. Peptide + H2O <=> L-Proline + Peptide (R00135, EC 3.4.11.5). Catalysed by cytosol aminopeptidase: LAP3 (106829598).
  trans-3-Hydroxy-L-proline => 1-Pyrroline-2-carboxylate. trans-3-Hydroxy-L-proline <=> 1-Pyrroline-2-carboxylate + H2O (R04374, EC 4.2.1.77). Catalysed by trans-L-3-hydroxyproline dehydratase: L3HYPDH (106846079).

## Compounds on the reference map, across all species
Peptide; S-Adenosyl-L-methionine; Pyruvate; L-Glutamate; Glyoxylate; L-Arginine; L-Ornithine; Urea; Putrescine; L-Proline; Agmatine; Sarcosine; p-Coumaroyl-CoA; Creatine; Spermidine; 4-Aminobutanoate; Feruloyl-CoA; 5-Aminopentanoate; N-Carbamoylputrescine; L-Aspartate 4-semialdehyde; Nitric oxide; 4-Aminobutyraldehyde; Guanidinoacetate; Spermine; D-Proline; Creatinine; Homocarnosine; 1,3-Diaminopropane; 4-Guanidinobutanoate; N-Carbamoylsarcosine; 5-Amino-2-oxopentanoic acid; S-Adenosylmethioninamine; Hydroxyproline; L-Glutamate 5-semialdehyde; N-Acetyl-L-glutamate 5-semialdehyde; Nopaline; Phosphocreatine; N-Methylhydantoin; 4-Guanidinobutanal; N-Acetylputrescine; 4-Acetamidobutanoate; 4-Guanidinobutanamide; Phosphoguanidinoacetate; L-Glutamyl 5-phosphate; N2-Succinyl-L-arginine; Norspermidine; N2-Succinyl-L-ornithine; 1-Pyrroline-2-carboxylate; 5-Guanidino-2-oxopentanoate; (S)-1-Pyrroline-5-carboxylate; Octopine; L-1-Pyrroline-3-hydroxy-5-carboxylate; trans-3-Hydroxy-L-proline; N-Succinyl-L-glutamate; N-Succinyl-L-glutamate 5-semialdehyde; N(omega)-Hydroxyarginine; N4-Acetylaminobutanal; L-4-Hydroxyglutamate semialdehyde; L-Arginine phosphate; (4R)-4-Hydroxy-2-oxoglutarate; L-erythro-4-Hydroxyglutamate; Feruloylputrescine; gamma-L-Glutamylputrescine; gamma-Glutamyl-gamma-aminobutyraldehyde; 4-(L-gamma-Glutamylamino)butanoate; Carboxyspermidine; Carboxynorspermidine; p-Coumaroylputrescine; cis-3-Hydroxy-L-proline; N1-(3-Aminopropyl)agmatine; N1-[(S)-3-amino-3-carboxypropyl]agmatine

The pathway described above: Arginine and proline metabolism - Equus asinus (ass)
KEGG pathway eai00330
Class: Metabolism > Amino acid metabolism

## Modules complete in this genome
  Polyamine biosynthesis, arginine => ornithine => putrescine (M00134)
  GABA biosynthesis, eukaryotes, putrescine => GABA (M00135)
  Creatine pathway (M00047)
  Proline biosynthesis, glutamate => proline (M00015)
  Proline degradation, proline => glutamate (M00970)
  Proline metabolism (M00972)

## Related pathways
  Citrate cycle (TCA cycle); Arginine biosynthesis; Alanine, aspartate and glutamate metabolism; Glycine, serine and threonine metabolism; Cysteine and methionine metabolism; Lysine degradation; beta-Alanine metabolism; D-Amino acid metabolism; Glutathione metabolism; Glyoxylate and dicarboxylate metabolism; Butanoate metabolism; Pantothenate and CoA biosynthesis
